MapMan bin: RNA processing > pre-mRNA splicing > spliceosome-associated non-snRNP MOS4-associated complex (MAC) > core components
Species: Cardamine hirsuta
Database: MapMan bin assignment (PLAZA 5.0)
Identifier: 16.2.5.1
Parent bin: RNA processing > pre-mRNA splicing > spliceosome-associated non-snRNP MOS4-associated complex (MAC)
Child terms with annotated genes: RNA processing > pre-mRNA splicing > spliceosome-associated non-snRNP MOS4-associated complex (MAC) > core components > component MOS4 (1); RNA processing > pre-mRNA splicing > spliceosome-associated non-snRNP MOS4-associated complex (MAC) > core components > component CDC5/MAC1 (1); RNA processing > pre-mRNA splicing > spliceosome-associated non-snRNP MOS4-associated complex (MAC) > core components > component PRL1/MAC2 (2); RNA processing > pre-mRNA splicing > spliceosome-associated non-snRNP MOS4-associated complex (MAC) > core components > component MAC3 (2)

RNA processing > pre-mRNA splicing > spliceosome-associated non-snRNP MOS4-associated complex (MAC) > core components > component MOS4 (1):
- CARHR093490

RNA processing > pre-mRNA splicing > spliceosome-associated non-snRNP MOS4-associated complex (MAC) > core components > component CDC5/MAC1 (1):
CARHR009740

RNA processing > pre-mRNA splicing > spliceosome-associated non-snRNP MOS4-associated complex (MAC) > core components > component PRL1/MAC2 (2):
CARHR091900, CARHR290440

RNA processing > pre-mRNA splicing > spliceosome-associated non-snRNP MOS4-associated complex (MAC) > core components > component MAC3 (2):
- CARHR003850
- CARHR127340
